A KEGG organism pathway
Organism: Mycolicibacterium austroafricanum (Prokaryotes > Bacteria > Actinomycetota > Mycolicibacterium)
The steps and any description are KEGG's general ones. This genome's genes are matched to them by orthology.
Only part of this genome's gene assignments is listed here.

[Reactions]
GTP => Formamidopyrimidine nucleoside triphosphate. GTP + H2O <=> Formamidopyrimidine nucleoside triphosphate (R00428, EC 3.5.4.16). Catalysed by GTP cyclohydrolase IA: folE (JN090_26905).
Formamidopyrimidine nucleoside triphosphate => 2,5-Diaminopyrimidine nucleoside triphosphate. Formamidopyrimidine nucleoside triphosphate + H2O <=> 2,5-Diaminopyrimidine nucleoside triphosphate + Formate (R05046, EC 3.5.4.16). Catalysed by GTP cyclohydrolase IA: folE.
2,5-Diaminopyrimidine nucleoside triphosphate <=> 2,5-Diamino-6-(5'-triphosphoryl-3',4'-trihydroxy-2'-oxopentyl)-amino-4-oxopyrimidine (R05048, EC 3.5.4.16). Catalysed by GTP cyclohydrolase IA: folE.
2,5-Diamino-6-(5'-triphosphoryl-3',4'-trihydroxy-2'-oxopentyl)-amino-4-oxopyrimidine => 7,8-Dihydroneopterin 3'-triphosphate. 7,8-Dihydroneopterin 3'-triphosphate + H2O <=> 2,5-Diamino-6-(5'-triphosphoryl-3',4'-trihydroxy-2'-oxopentyl)-amino-4-oxopyrimidine (R04639, EC 3.5.4.16). Catalysed by GTP cyclohydrolase IA: folE.
7,8-Dihydroneopterin => 6-(Hydroxymethyl)-7,8-dihydropterin. 7,8-Dihydroneopterin <=> Glycolaldehyde + 6-(Hydroxymethyl)-7,8-dihydropterin (R03504, EC 4.1.2.25). Catalysed by 7,8-dihydroneopterin aldolase/epimerase/oxygenase: folB (JN090_26895).
6-(Hydroxymethyl)-7,8-dihydropterin => 6-Hydroxymethyl-7,8-dihydropterin diphosphate. ATP + 6-(Hydroxymethyl)-7,8-dihydropterin <=> AMP + 6-Hydroxymethyl-7,8-dihydropterin diphosphate (R03503, EC 2.7.6.3). Catalysed by 2-amino-4-hydroxy-6-hydroxymethyldihydropteridine diphosphokinase: folK (JN090_26890).
6-(Hydroxymethyl)-7,8-dihydropterin => Dihydropteroate. 6-(Hydroxymethyl)-7,8-dihydropterin + 4-Aminobenzoate <=> Dihydropteroate + H2O (R03066, EC 2.5.1.15). Catalysed by dihydropteroate synthase: folP (JN090_26900).
6-Hydroxymethyl-7,8-dihydropterin diphosphate => Dihydropteroate. 6-Hydroxymethyl-7,8-dihydropterin diphosphate + 4-Aminobenzoate <=> Diphosphate + Dihydropteroate (R03067, EC 2.5.1.15). Catalysed by dihydropteroate synthase: folP.
GTP => 2,5-Diamino-6-(5-phospho-D-ribosylamino)pyrimidin-4(3H)-one. GTP + 4 H2O <=> Formate + 2,5-Diamino-6-(5-phospho-D-ribosylamino)pyrimidin-4(3H)-one + 2 Orthophosphate (R00425, EC 3.5.4.25). Catalysed by 3,4-dihydroxy 2-butanone 4-phosphate synthase / GTP cyclohydrolase II: JN090_19470.
GTP => (8S)-3',8-Cyclo-7,8-dihydroguanosine 5'-triphosphate. GTP + S-Adenosyl-L-methionine + Reduced acceptor <=> (8S)-3',8-Cyclo-7,8-dihydroguanosine 5'-triphosphate + 5'-Deoxyadenosine + L-Methionine + Acceptor (R09394, EC 4.1.99.22). Catalysed by GTP 3',8-cyclase: moaA (JN090_25035).
(8S)-3',8-Cyclo-7,8-dihydroguanosine 5'-triphosphate => Precursor Z. (8S)-3',8-Cyclo-7,8-dihydroguanosine 5'-triphosphate + H2O <=> Precursor Z + Diphosphate (R11372, EC 4.6.1.17). Catalysed by cyclic pyranopterin monophosphate synthase: moaC (JN090_25065).
7,8-Dihydroneopterin => 7,8-Dihydroxanthopterin. 7,8-Dihydroneopterin + Oxygen <=> 7,8-Dihydroxanthopterin + Formate + Glycolaldehyde (R11037, EC 1.13.11.81). Catalysed by 7,8-dihydroneopterin aldolase/epimerase/oxygenase: folB.
7,8-Dihydroneopterin <=> 7,8-Dihydromonapterin (R11073, EC 5.1.99.8). Catalysed by 7,8-dihydroneopterin aldolase/epimerase/oxygenase: folB.
4-Amino-4-deoxychorismate => 4-Aminobenzoate. 4-Amino-4-deoxychorismate <=> 4-Aminobenzoate + Pyruvate (R05553, EC 4.1.3.38). Catalysed by 4-amino-4-deoxychorismate lyase: JN090_25370.

Name of this pathway: Folate biosynthesis - Mycolicibacterium austroafricanum
KEGG pathway maus00790
Class: Metabolism > Metabolism of cofactors and vitamins
